Dokdonia sp. Dokd-P16
=====================

Carbohydrate-active enzymes of this genome, by CAZy family (locus or protein name [GenBank protein]).
Taxonomy ID: 2173169
Lineage: cellular organisms; Bacteria; Pseudomonadati; FCB group; Bacteroidota/Chlorobiota group; Bacteroidota; Flavobacteriia; Flavobacteriales; Flavobacteriaceae; Dokdonia; unclassified Dokdonia
Glycoside Hydrolases (GH) in 22 proteins; GlycosylTransferases (GT) in 60 proteins; Polysaccharide Lyases (PL) in 4 proteins; Carbohydrate Esterases (CE) in 3 proteins; Carbohydrate-Binding Modules (CBM) in 7 proteins

GH3
  DCS32_10690 [AWH74606.1]
  DCS32_12020 [AWH74860.1]
GH5
  DCS32_15635 [AWH75542.1]
  DCS32_09110 [AWH74313.1]
GH13
  DCS32_13180 [AWH75080.1]
  DCS32_04695 [AWH73479.1]
  DCS32_01040 [AWH72798.1]
  DCS32_13035 [AWH75051.1]
GH16
  DCS32_12065 [AWH75699.1]
GH20
  DCS32_12095 [AWH74874.1]
GH23
  DCS32_11455 [AWH75698.1]
GH23+CBM50+CBM50
  DCS32_06085 [AWH73740.1]
GH31
  DCS32_10795 [AWH74625.1]
GH32
  DCS32_04760 [AWH73491.1]
GH65
  DCS32_04745 [AWH73488.1]
GH73+CBM50
  DCS32_03855 [AWH73322.1]
GH92
  DCS32_08665 [AWH74232.1]
GH113
  DCS32_08795 [AWH74255.1]
GH114
  DCS32_14000 [AWH75235.1]
GH166
  DCS32_14015 [AWH75238.1]
GH171
  DCS32_00625 [AWH75615.1]
GT2
  DCS32_04270 [AWH75639.1]
  DCS32_08835 [AWH74263.1]
  DCS32_11960 [AWH74848.1]
  DCS32_09985 [AWH74475.1]
  DCS32_01245 [AWH72830.1]
  DCS32_01505 [AWH72881.1]
  DCS32_10465 [AWH74562.1]
  DCS32_09245 [AWH74336.1]
  DCS32_04630 [AWH73466.1]
  DCS32_01470 [AWH72874.1]
  DCS32_01290 [AWH72839.1]
  DCS32_01490 [AWH72878.1]
  DCS32_05975 [AWH73720.1]
  DCS32_02110 [AWH72997.1]
  DCS32_15620 [AWH75539.1]
  DCS32_01500 [AWH72880.1]
  DCS32_01495 [AWH72879.1]
  DCS32_12125 [AWH74880.1]
  DCS32_04275 [AWH73402.1]
  DCS32_01515 [AWH72883.1]
  DCS32_04295 [AWH73406.1]
  DCS32_04875 [AWH73512.1]
  DCS32_01475 [AWH72875.1]
  DCS32_13490 [AWH75138.1]
  DCS32_01430 [AWH72866.1]
  DCS32_01240 [AWH72829.1]
  DCS32_01435 [AWH72867.1]
  DCS32_01510 [AWH72882.1]
  DCS32_10055 [AWH74488.1]
  DCS32_01550 [AWH72890.1]
GT4
  DCS32_06000 [AWH73725.1]
  DCS32_01255 [AWH72832.1]
  DCS32_01440 [AWH72868.1]
  DCS32_14800 [AWH75384.1]
  DCS32_06015 [AWH73728.1]
  DCS32_01405 [AWH72861.1]
  DCS32_01415 [AWH72863.1]
  DCS32_01520 [AWH72884.1]
  DCS32_05990 [AWH73723.1]
  DCS32_12025 (BshA) [AWH74861.1]
  DCS32_14005 [AWH75236.1]
  DCS32_01420 [AWH72864.1]
GT5
  DCS32_10780 [AWH74622.1]
  DCS32_07345 (fragment) [AWH73977.1]
GT9
  DCS32_05945 [AWH73714.1]
GT19
  DCS32_09015 (LpxB) [AWH74297.1]
GT28
  DCS32_02365 (MurG) [AWH73043.1]
GT30
  DCS32_08045 [AWH74110.1]
GT51
  DCS32_02290 [AWH73029.1]
  DCS32_06650 [AWH73843.1]
  DCS32_04840 (PbpC) [AWH73506.1]
GT119
  DCS32_03625 [AWH73283.1]
  DCS32_02370 [AWH73044.1]
GT121
  DCS32_06005 [AWH73726.1]
GTnc
  DCS32_15640 [AWH75543.1]
  DCS32_09310 [AWH74349.1]
  DCS32_02890 [AWH73144.1]
  DCS32_01260 [AWH72833.1]
  DCS32_01460 [AWH72872.1]
  DCS32_01480 [AWH72876.1]
PL6
  DCS32_10560 [AWH74581.1]
PL7
  DCS32_10595 [AWH74588.1]
PL12
  DCS32_10565 [AWH74582.1]
PL17
  DCS32_10570 [AWH74583.1]
CE4
  DCS32_04230 [AWH73394.1]
CE11
  DCS32_14585 [AWH75346.1]
CE14
  DCS32_12765 (Bshb1) [AWH75002.1]
CBM48+GH13
  DCS32_10790 [AWH74624.1]
CBM50
  DCS32_05785 [AWH73683.1]
  DCS32_14390 [AWH75309.1]
CBM50+CBM50+CBM50+CBM50
  DCS32_12190 [AWH74893.1]
CBMnc
  DCS32_14185 [AWH75271.1]